Phosphatidylcholine biosynthesis in Trachymyrmex cornetzi

Class: Phospholipid metabolism. Proteins placed by automatic annotation (unreviewed entries).

Other members. Genes: ALC57_11611 (A0A195DTA9)
